Protoheme biosynthesis in Streptomyces shenzhenensis

Class: Porphyrin-containing compound metabolism. Proteins placed by automatic annotation (unreviewed entries).

Member: coproporphyrinogen III oxidase (coproporphyrin-forming) (EC 1.3.3.15). Genes: hemG (CTZ28_26710, A0A3M0I3I6)
  coproporphyrinogen III + 3 O2 = coproporphyrin III + 3 H2O2 [RHEA:43436]
Member: coproporphyrin ferrochelatase (EC 4.99.1.9). Genes: cpfC (CTZ28_27665, A0A3M0I3L7)
  Fe-coproporphyrin III + 2 H(+) = coproporphyrin III + Fe(2+) [RHEA:49572]
